A KEGG organism pathway
Organism: Deinococcus deserti (Prokaryotes > Bacteria > Deinococcota > Deinococcus)
Genes are placed on KEGG's reference pathway by orthology. The organism may not use every step.

## Genes
  Deide_19100: putative D-alanine--D-alanine ligase [K01921; EC 6.3.2.4]
  alr (Deide_13250): putative Alanine racemase [K01775; EC 5.1.1.1]
  murF (Deide_17590): putative UDP-N-acetylmuramoyl-tripeptide--D-alanyl-D-alanine ligase (UDP-MurNAc-pentapeptide synthetase) [K01929; EC 6.3.2.10]
  mraY (Deide_14680): putative Phospho-N-acetylmuramoyl-pentapeptide-transferase (UDP-MurNAc-pentapeptide phosphotransferase) [K01000; EC 2.7.8.13]
  murG (Deide_14550): putative Undecaprenyldiphospho-muramoylpentapeptide beta-N-acetylglucosaminyltransferase (MurG transferase) (UDP-N-acetylglucosamine--N-acetylmuramyl-(pentapeptide) pyrophosphoryl-undecaprenol N-acetylglucosamine transferase) [K02563; EC 2.4.1.227]

Name of this pathway: Vancomycin resistance - Deinococcus deserti
KEGG pathway ddr01502
Class: Human Diseases > Drug resistance: antimicrobial

Vancomycin (VCM) is a glycopeptide antibiotic agent that inhibits the synthesis of peptidolgycan in the production of bacterial cell walls. It is active in most Gram-positive bacteria and acts by binding to the D-Ala-D-Ala C-terminus of pentapeptide, thus blocking the addition of subunits to the peptidoglycan backbone. The resistance to VCM was first described among enterococci in the late 1980s in Europe. Subsequently, vancomycin-resistant enteococci (VRE) have been observed in many countries. The genes encoding resistance are carried on plasmids that can tranfer themselves from cell to cell and on tranponsons that can jump from plamids to the chromosome. Up to now, at least six resistance operon types are characterized, namely VanA, VanB, VanC, VanD, VanE and VanG. The VanA and VanB operons are detected on plasmids or in the chromosome, whereas the rest are found in the chromosome. In addition, Streptomyces, which is non-pathogenic, non-glycopeptide-producing actinomycete, also shows high-level resistance to VCM. In Streptomyces, novel genes (vanK and vanJ) are characterized with no counterparts found in the resistance clusters of pathogenic bacteria. The expression of vancomycin resistance pathway is induced by the VanS-VanR two component system, and D-Ala-D-Lac or D-Ala-D-Ser dipsipeptides are formed in place of D-Ala-D-Ala dipeptide. Thus, VCM cannot bind to pentadepsipeptide[D-Lac] or pentadepsipeptide[D-Ser]. The D-Ala-D-Lac variation shows high levels of resistance to VCM, especially in VanA type, wheras the D-Ala-D-Ser variation shows low levels of resistance. The modified pepidoglycan can interact with cross-linking enzymes (PBPs), thus cell wall is successfully formed.

## Related pathways
  Peptidoglycan biosynthesis
